Pyrimidine salvage in Acidovorax carolinensis NA2

Genome GCF_002157165.1 (Betaproteobacteria); 6 of 11 orthologous groups present.

- SsnA, Cytosine deaminase (COG0402; EC 3.5.4.1): CBP33_RS04665 (WP_086911599.1, 432 aa), CBP33_RS09250 (WP_086912293.1, 424 aa)
- Upp, Uracil phosphoribosyltransferase (COG0035; EC 2.4.2.9): CBP33_RS09265 (WP_086912296.1, 209 aa)
- PyrR, Uracil phosphoribosyltransferase (COG2065; EC 2.4.2.9): CBP33_RS00880 (WP_086910993.1, 193 aa), CBP33_RS03775 (WP_086911449.1, 173 aa)
- DeoA, Thymidine phosphorylase (COG0213; EC 2.4.2.4): CBP33_RS07155 (WP_086911989.1, 513 aa), CBP33_RS10030 (WP_236749134.1, 532 aa)
- NrdB, Ribonucleotide reductase beta subunit (COG0208; EC 1.17.4.1): CBP33_RS03575 (WP_086911414.1, 395 aa)
- NrdA, Ribonucleotide reductase alpha subunit (COG0209; EC 1.17.4.1): CBP33_RS01840 (WP_086913889.1, 811 aa), CBP33_RS03580 (WP_086911415.1, 976 aa)
Not found in this genome: Cdd (COG0295), Udk (COG0572), Tdk (COG1435), Udp (COG2820), URH1 (COG1957)
